L-cysteine biosynthesis in Alkaliphilus pronyensis

Class: Amino-acid biosynthesis. Proteins placed by automatic annotation (unreviewed entries).

Sub-pathway: L-cysteine from L-serine
Step 1 of 2: serine O-acetyltransferase (EC 2.3.1.30). Genes: cysE (F8154_10585, A0A6I0FEB3)
  L-serine + acetyl-CoA = O-acetyl-L-serine + CoA [RHEA:24560]
Step 2 of 2: cysteine synthase (EC 2.5.1.47). Genes: cysK (F8154_05300, A0A6I0FAY9)
  O-acetyl-L-serine + hydrogen sulfide = L-cysteine + acetate [RHEA:14829]
